# Coxiella burnetii 14160-001

Carbohydrate-active enzymes of this genome, by CAZy family (locus or protein name [GenBank protein]).
Taxonomy ID: 777
Lineage: cellular organisms; Bacteria; Pseudomonadati; Pseudomonadota; Gammaproteobacteria; Legionellales; Coxiellaceae; Coxiella
Glycoside Hydrolases (GH) in 13 proteins; GlycosylTransferases (GT) in 18 proteins; Carbohydrate Esterases (CE) in 1 proteins; Carbohydrate-Binding Modules (CBM) in 2 proteins

GH3 (1): AYM90_05435 [ATN74471.1]
GH18 (1): AYM90_05910 [ATN74552.1]
GH23+CBM50+CBM50+CBM50 (1): AYM90_01580 [ATN75354.1]
GH24 (1): AYM90_05195 [ATN74435.1]
GH65 (2): AYM90_04835 (fragment) [ATN74376.1]; AYM90_04830 (fragment) [ATN74375.1]
GH102 (1): AYM90_05845 [ATN74540.1]
GH103 (2): AYM90_04655 [ATN74347.1]; AYM90_02745 [ATN74016.1]
GHnc (4): AYM90_06520 (fragment) [ATN74652.1]; AYM90_10245 [ATN75308.1]; AYM90_02485 [ATN73970.1]; AYM90_04990 [ATN74404.1]
GT2 (5): AYM90_03470 [ATN74140.1]; AYM90_06370 [ATN74623.1]; AYM90_05330 [ATN74453.1]; AYM90_03450 [ATN74136.1]; AYM90_02880 [ATN74039.1]
GT4 (4): AYM90_04210 [ATN74268.1]; AYM90_04235 [ATN74273.1]; AYM90_04225 [ATN74271.1]; AYM90_04215 [ATN74269.1]
GT9 (2): AYM90_09945 [ATN75257.1]; AYM90_06390 [ATN74627.1]
GT19 (1): AYM90_03085 [ATN74076.1]
GT28 (1): AYM90_00670 (MurG) [ATN73669.1]
GT30 (1): AYM90_00300 [ATN75343.1]
GT51 (1): AYM90_09410 [ATN75161.1]
GT119 (2): AYM90_00655 [ATN73666.1]; AYM90_02750 [ATN74017.1]
GT121 (1): AYM90_06380 [ATN74625.1]
CE11 (1): AYM90_00705 [ATN73676.1]
CBM50 (1): AYM90_06435 [ATN74635.1]